A KEGG organism pathway
Organism: Cimex lectularius (bed bug) (Eukaryotes > Animals > Insects > other Insecta)
Derived from the reference map by orthology, which does not show that the pathway is active here.

Reactions:
* Retinoate => all-trans-Retinoyl-beta-glucuronide. Retinoate + UDP-glucuronate <=> all-trans-Retinoyl-beta-glucuronide + UDP (R02902, EC 2.4.1.17). Catalysed by glucuronosyltransferase: 112126170, 106669680, 106667555.
* 11-cis-Retinol => 11-cis-Retinyl palmitate. Palmitoyl-CoA + 11-cis-Retinol <=> CoA + 11-cis-Retinyl palmitate (R08381, EC 2.3.1.76). Catalysed by diacylglycerol O-acyltransferase 1: mdy (106668819).
* 9-cis-Retinol <=> 9-cis-Retinal. 9-cis-Retinol + NADP+ <=> 9-cis-Retinal + NADPH + H+ (R08383, EC 1.1.1.-). Catalysed by dehydrogenase/reductase SDR family member 4: Dhrs4 (106663222); retinol dehydrogenase 12: 106665883, 106662430, 106667861.
* Retinol <=> Retinal. Retinol + NAD+ <=> Retinal + NADH + H+ (R02124, EC 1.1.1.1, 1.1.1.105). Catalysed by S-(hydroxymethyl)glutathione dehydrogenase / alcohol dehydrogenase: Fdh (106665551); all-trans-retinol dehydrogenase (NAD+): 106660795.
* Retinol => Retinyl ester. Acyl-CoA + Retinol <=> CoA + Retinyl ester (R02366, EC 2.3.1.76). Catalysed by diacylglycerol O-acyltransferase 1: mdy.
* Retinol <=> Retinyl palmitate. Palmitoyl-CoA + Retinol <=> CoA + Retinyl palmitate (R02367, EC 2.3.1.76). Catalysed by diacylglycerol O-acyltransferase 1: mdy.
* Retinol <=> Retinal. Retinol + NADP+ <=> Retinal + NADPH + H+ (R08379, EC 1.1.1.300). Catalysed by dehydrogenase/reductase SDR family member 4: Dhrs4; retinol dehydrogenase 12: 106665883, 106662430, 106667861; retinol dehydrogenase 13: 106667796.

This pathway is Retinol metabolism - Cimex lectularius (bed bug).
KEGG pathway clec00830
Class: Metabolism > Metabolism of cofactors and vitamins
